L-threonine biosynthesis in Streptomyces luteolifulvus

Class: Amino-acid biosynthesis. Proteins placed by automatic annotation (unreviewed entries).

Sub-pathway: L-threonine from L-aspartate
Step 1 of 5: aspartate kinase (EC 2.7.2.4). Genes: F7R91_26125 (A0A6H9UW38)
  L-aspartate + ATP = 4-phospho-L-aspartate + ADP [RHEA:23776]
Step 2 of 5: aspartate-semialdehyde dehydrogenase (EC 1.2.1.11). Genes: asd (F7R91_26130, A0A6H9UU36), asd (F7R91_16090, A0A6H9V318)
  L-aspartate 4-semialdehyde + phosphate + NADP(+) = 4-phospho-L-aspartate + NADPH + H(+) [RHEA:24284]
Step 3 of 5: homoserine dehydrogenase (EC 1.1.1.3). Genes: F7R91_21920 (A0A6H9UWB6)
  L-homoserine + NAD(+) = L-aspartate 4-semialdehyde + NADH + H(+) [RHEA:15757]
  L-homoserine + NADP(+) = L-aspartate 4-semialdehyde + NADPH + H(+) [RHEA:15761]
Step 4 of 5: homoserine kinase (EC 2.7.1.39). Genes: thrB (F7R91_21930, A0A6H9UYE9)
  L-homoserine + ATP = O-phospho-L-homoserine + ADP + H(+) [RHEA:13985]
Step 5 of 5: threonine synthase (EC 4.2.3.1). Genes: F7R91_21925 (A0A6H9V024)
  O-phospho-L-homoserine + H2O = L-threonine + phosphate [RHEA:10840]
